AGORA2 Collinsella aerofaciens ERR2230145: Vitamin B2 metabolism
Organism: Collinsella aerofaciens ERR2230145
3 reactions and 2 genes.

reaction | equation | compartment | EC | gene rule | PMID
GTPDPK: GTP diphosphokinase | ATP + GTP → AMP + Guanosine 3-diphosphate 5-triphosphate + H+ | cytosol | 2.7.6.5 | ERR2230145.contigs.RAST.CDS.450 | -
RBFK: Riboflavin Kinase | ATP + Riboflavin → ADP + FMN + H+ | cytosol | 2.7.1.26 | ERR2230145.contigs.RAST.CDS.1912 and ERR2230145.contigs.RAST.CDS.1912 | -
FMNAT: FMN Adenylyltransferase | ATP + FMN + H+ → FAD + Diphosphate | cytosol | 2.7.7.2 | ERR2230145.contigs.RAST.CDS.1912 and ERR2230145.contigs.RAST.CDS.1912 | -

Genes: ERR2230145.contigs.RAST.CDS.1912, ERR2230145.contigs.RAST.CDS.450